# Arachidonic acid metabolism - Polistes fuscatus (common paper wasp)
KEGG pathway pfuc00590
Organism: Polistes fuscatus (common paper wasp) (Eukaryotes > Animals > Insects > Hymenoptera)
Genes are placed on KEGG's reference pathway by orthology. The organism may not use every step.
Class: Metabolism > Lipid metabolism

## Reactions
* Phosphatidylcholine <=> Arachidonate. Phosphatidylcholine + H2O <=> 1-Acyl-sn-glycero-3-phosphocholine + Arachidonate (R01317, EC 3.1.1.4). Catalysed by secretory phospholipase A2: 122513994, 122515925, GXIVsPLA2 (122515934), 122522027, 122525616; calcium-independent phospholipase A2: iPLA2-VIA (122526029).
* Prostaglandin F2alpha => 15-Keto-prostaglandin F2alpha. Prostaglandin F2alpha + NAD+ <=> 15-Keto-prostaglandin F2alpha + NADH + H+ (R02683, EC 1.1.1.141). Catalysed by 15-hydroxyprostaglandin dehydrogenase (NAD): 122525327, 122525597.
* Prostaglandin H2 <=> Prostaglandin E2 (R02265, EC 5.3.99.3). Catalysed by microsomal prostaglandin-E synthase 2: Su(P) (122518112); cytosolic prostaglandin-E synthase: p23 (122525542).
* Prostaglandin E2 => (5Z,13E)-11alpha-Hydroxy-9,15-dioxoprost-5,13-dienoate. Prostaglandin E2 + NAD+ <=> (5Z,13E)-11alpha-Hydroxy-9,15-dioxoprost-5,13-dienoate + NADH + H+ (R02580, EC 1.1.1.141). Catalysed by 15-hydroxyprostaglandin dehydrogenase (NAD): 122525327, 122525597.
* (5Z,13E)-11alpha-Hydroxy-9,15-dioxoprost-5,13-dienoate => (5Z)-11alpha-Hydroxy-9,15-dioxoprostanoate. (5Z)-11alpha-Hydroxy-9,15-dioxoprostanoate + NAD+ <=> (5Z,13E)-11alpha-Hydroxy-9,15-dioxoprost-5,13-dienoate + NADH + H+ (R04556, EC 1.3.1.48). Catalysed by prostaglandin reductase 1: 122524561.
* (5Z,13E)-11alpha-Hydroxy-9,15-dioxoprost-5,13-dienoate => (5Z)-11alpha-Hydroxy-9,15-dioxoprostanoate. (5Z)-11alpha-Hydroxy-9,15-dioxoprostanoate + NADP+ <=> (5Z,13E)-11alpha-Hydroxy-9,15-dioxoprost-5,13-dienoate + NADPH + H+ (R04557, EC 1.3.1.48). Catalysed by prostaglandin reductase 1: 122524561.
* Prostaglandin E2 => Prostaglandin F2alpha. Prostaglandin F2alpha + NADP+ <=> Prostaglandin E2 + NADPH + H+ (R02581, EC 1.1.1.184, 1.1.1.189). Catalysed by carbonyl reductase 1: 122521985.
* Prostaglandin H2 <=> Prostaglandin D2 (R02266, EC 5.3.99.2). Catalysed by prostaglandin-H2 D-isomerase / glutathione transferase: 122513860, GstS4 (122519718).
* 15(S)-HPETE => (15S)-15-Hydroxy-5,8,11-cis-13-trans-eicosatetraenoate. 2 Glutathione + 15(S)-HPETE <=> Glutathione disulfide + (15S)-15-Hydroxy-5,8,11-cis-13-trans-eicosatetraenoate + H2O (R07035, EC 1.11.1.12). Catalysed by phospholipid-hydroperoxide glutathione peroxidase: 122519916.
* Leukotriene A4 => Leukotriene B4. Leukotriene A4 + H2O <=> Leukotriene B4 (R03057, EC 3.3.2.6). Catalysed by leukotriene-A4 hydrolase: 122521236.
* Leukotriene B4 => 12-Keto-leukotriene B4. Leukotriene B4 + NAD+ <=> 12-Keto-leukotriene B4 + H+ + NADH (R03863, EC 1.3.1.48). Catalysed by prostaglandin reductase 1: 122524561.
* Leukotriene B4 => 12-Keto-leukotriene B4. Leukotriene B4 + NADP+ <=> 12-Keto-leukotriene B4 + H+ + NADPH (R03864, EC 1.3.1.48). Catalysed by prostaglandin reductase 1: 122524561.
* Leukotriene C4 => Leukotriene D4. Leukotriene C4 + H2O <=> Leukotriene D4 + L-Glutamate (R09875, EC 3.4.19.14). Catalysed by gamma-glutamyltranspeptidase / glutathione hydrolase / leukotriene-C4 hydrolase: 122515139, 122524908.
* 5(S)-HPETE => 5(S)-HETE. 2 Glutathione + 5(S)-HPETE <=> Glutathione disulfide + 5(S)-HETE + H2O (R07034, EC 1.11.1.12). Catalysed by phospholipid-hydroperoxide glutathione peroxidase: 122519916.
* 12(S)-HPETE => 12(S)-HETE. 2 Glutathione + 12(S)-HPETE <=> Glutathione disulfide + 12(S)-HETE + H2O (R13043, EC 1.11.1.12). Catalysed by phospholipid-hydroperoxide glutathione peroxidase: 122519916.
